Organism: Manihot esculenta
Source: MapMan bin assignment (MapMan store resource 540)

Genes assigned to this bin (2):
- LOC110614085 (triosephosphate isomerase, chloroplastic)
- LOC110625766 (triosephosphate isomerase, chloroplastic)

MapMan bin: Carbohydrate metabolism > plastidial glycolysis > triosephosphate isomerase
Identifier: 3.12.3
Parent bin: Carbohydrate metabolism > plastidial glycolysis
